Tetrahydrofolylpolyglutamate biosynthesis in Citrus sinensis

Class: Cofactor biosynthesis. Proteins placed by automatic annotation (unreviewed entries).

Member: tetrahydrofolate synthase (EC 6.3.2.17). Genes: CISIN_1g048728mg (A0A067G0J8)
  (6S)-5,6,7,8-tetrahydrofolyl-(gamma-L-Glu)(n) + L-glutamate + ATP = (6S)-5,6,7,8-tetrahydrofolyl-(gamma-L-Glu)(n+1) + ADP + phosphate + H(+) [RHEA:10580]
